L-cysteine degradation IV

Organism: Thellungiella parvula
Source: TparvulaCyc enzyme list, placed on PMN pathways by enzyme name (computationally predicted pathway/genome database)

Identifier: PWY-8452
Pathway class: L-cysteine Degradation
Evidence in the reference record: experimental

Steps:
1. L-cysteine + an unsulfurated [sulfur carrier] => L-alanine + a sulfurated [sulfur carrier] (EC 2.8.1.7; RXN-12588)
   enzyme: cysteine desulfurase, encoded by TP1G07150, TP1G37990, TP2G28820

Genes (3): TP1G07150, TP1G37990, TP2G28820
